# Glycine, serine and threonine metabolism - Longispora agrisoli K20-0274
KEGG pathway lon00260
Organism: Longispora agrisoli K20-0274
Projected from a reference pathway through KEGG orthologs, so not all of it need apply to this organism.
Only part of this genome's gene assignments is listed here.
Class: Metabolism > Amino acid metabolism

Glycine cleavage system (module M00621, partly present)
Step 1: Glycine + Lipoylprotein => [Protein]-S8-aminomethyldihydrolipoyllysine + CO2. Reaction R03425.
Step 2: [Protein]-S8-aminomethyldihydrolipoyllysine + Tetrahydrofolate <=> Dihydrolipoylprotein + 5,10-Methylenetetrahydrofolate + Ammonia (R04125, EC 2.1.2.10). Catalysed by glycine cleavage system T protein (aminomethyltransferase): gcvT (R8Z50_06155), gcvT (R8Z50_29455).
Step 3: Dihydrolipoylprotein => Lipoylprotein. Dihydrolipoylprotein + NAD+ <=> Lipoylprotein + NADH + H+ (R03815, EC 1.8.1.4). Catalysed by dihydrolipoyl dehydrogenase: lpdA (R8Z50_24740), lpdA (R8Z50_29470).
Step 4: From the substrate of step 2: Glycine + Tetrahydrofolate => Ammonia + 5,10-Methylenetetrahydrofolate. Glycine + Tetrahydrofolate + NAD+ <=> 5,10-Methylenetetrahydrofolate + Ammonia + CO2 + NADH + H+ (R01221, EC 1.4.1.27). Catalysed by dihydrolipoyl dehydrogenase: lpdA; glycine cleavage system T protein (aminomethyltransferase): gcvT.
